Lipoprotein biosynthesis (signal peptide cleavage) in Candidatus Cytomitobacter indipagum

Class: Protein modification. Proteins placed by automatic annotation (unreviewed entries).

Other members. Genes: lspA (FZC35_00685, A0A5C0UF61)
